Organism: Uncinocarpus reesii 1704. Proteins placed by automatic annotation (unreviewed entries).

Sub-pathway: D-glyceraldehyde 3-phosphate and glycerone phosphate from D-glucose
Step 1 of 4: hexokinase (EC 2.7.1.1). Genes: UREG_00948 (C4JFD4), UREG_06121 (C4JWU8)
  a D-hexose + ATP = a D-hexose 6-phosphate + ADP + H(+) [RHEA:22740]
  D-fructose + ATP = D-fructose 6-phosphate + ADP + H(+) [RHEA:16125]
Step 2 of 4: glucose-6-phosphate isomerase (EC 5.3.1.9). Genes: pgi (UREG_02168, C4JKL1)
  alpha-D-glucose 6-phosphate = beta-D-fructose 6-phosphate [RHEA:11816]
Step 3 of 4: 6-phosphofructokinase (EC 2.7.1.11). Genes: UREG_02793 (C4JI47)
  beta-D-fructose 6-phosphate + ATP = beta-D-fructose 1,6-bisphosphate + ADP + H(+) [RHEA:16109]
Step 4 of 4: fructose-bisphosphate aldolase (EC 4.1.2.13). Genes: UREG_07417 (C4JZ16)
  beta-D-fructose 1,6-bisphosphate = D-glyceraldehyde 3-phosphate + dihydroxyacetone phosphate [RHEA:14729]

Sub-pathway: D-glyceraldehyde 3-phosphate from glycerone phosphate
Step 1 of 1: triose-phosphate isomerase (EC 5.3.1.1). Genes: UREG_02232 (C4JES2), UREG_04952 (C4JUZ9)
  D-glyceraldehyde 3-phosphate = dihydroxyacetone phosphate [RHEA:18585]

Sub-pathway: pyruvate from D-glyceraldehyde 3-phosphate
Step 1 of 5: glyceraldehyde-3-phosphate dehydrogenase (phosphorylating) (EC 1.2.1.12); glyceraldehyde-3-phosphate dehydrogenase (NAD(P)(+)) (phosphorylating) (EC 1.2.1.59). Genes: UREG_04000 (C4JME2)
  D-glyceraldehyde 3-phosphate + phosphate + NAD(+) = (2R)-3-phospho-glyceroyl phosphate + NADH + H(+) [RHEA:10300]
Step 3 of 5: phosphoglycerate mutase (2,3-diphosphoglycerate-dependent) (EC 5.4.2.11); phosphoglycerate mutase (2,3-diphosphoglycerate-independent) (EC 5.4.2.12). Genes: UREG_06835 (C4JW93)
  (2R)-2-phosphoglycerate = (2R)-3-phosphoglycerate [RHEA:15901]
Step 4 of 5: phosphopyruvate hydratase (EC 4.2.1.11). Genes: UREG_02880 (C4JIL9), UREG_07866 (C4JXS8)
  (2R)-2-phosphoglycerate = phosphoenolpyruvate + H2O [RHEA:10164]
Step 5 of 5: pyruvate kinase (EC 2.7.1.40). Genes: UREG_02318 (C4JF96)
  pyruvate + ATP = phosphoenolpyruvate + ADP + H(+) [RHEA:18157]

Not placed at a step:
Other members. Genes: UREG_00361 (C4JDP7), UREG_01086 (C4JG06), UREG_01635 (C4JJ28), UREG_04499 (C4JPB7), UREG_06287 (C4JXB4)

Pathway: glycolysis (carbohydrate degradation) in Uncinocarpus reesii 1704.
